MapMan bin: Phytohormones > abscisic acid > perception and signalling
Species: Ostreococcus lucimarinus
Database: MapMan bin assignment (Mercator4 X4, Ensembl Plants 39)
Identifier: 11.1.2
Parent bin: Phytohormones > abscisic acid
Child terms with annotated genes: Phytohormones > abscisic acid > perception and signalling > membrane-localized receptors (3)

Phytohormones > abscisic acid > perception and signalling > membrane-localized receptors (3):
OSTLU_89082, OSTLU_45384, OSTLU_49527
